# Secondary metabolism > terpenoids > carotenoid biosynthesis > xanthophylls > neoxanthin synthase (ABA4)

Organism: Salvia bowleyana
Source: MapMan bin assignment (PLAZA 5.0)

Genes assigned to this bin (2):
- SalBow5G5330
- SalBow3G4509

Identifier: 9.1.6.2.4
Parent bin: Secondary metabolism > terpenoids > carotenoid biosynthesis > xanthophylls
